alpha-Linolenic acid metabolism in Achromobacter ruhlandii
Subsystem of 72557.38 (emmamglass/ProbioticsAndWomensHealth), a genome-scale metabolic model of Achromobacter ruhlandii. It holds 3 reactions and 3 genes.
The model file names no subsystems; reactions are grouped by the subsystem or pathway that their identifiers have in BiGG, VMH, KEGG or MetaCyc, so a group may be only a fragment of its pathway.
The model names genes by KEGG entries, such as adt:APT56_17610. These are probably homologs, not this organism's own genes.

1. rxn07689 (rxn07689_c), EC 2.3.1.16
   (+)-7-Isojasmonic acid CoA + Acetyl-CoA ⇌ 3-Oxo-OPC4-CoA + CoA  (cytosol)
   Genes: adt:APT56_17610 or axo:NH44784_056361 or adt:APT56_20030

2. rxn07681 (rxn07681_c), EC 2.3.1.16
   OPC6-CoA + Acetyl-CoA ⇌ 3-Oxo-OPC8-CoA + CoA  (cytosol)
   Genes: adt:APT56_17610 or axo:NH44784_056361 or adt:APT56_20030

3. rxn07685 (rxn07685_c), EC 2.3.1.16
   OPC4-CoA + Acetyl-CoA ⇌ 3-Oxo-OPC6-CoA + CoA  (cytosol)
   Genes: adt:APT56_17610 or axo:NH44784_056361 or adt:APT56_20030

Genes: adt:APT56_17610, axo:NH44784_056361, adt:APT56_20030